Nitrate reduction (assimilation) in Streptomyces typhae

Class: Nitrogen metabolism. Proteins placed by automatic annotation (unreviewed entries).

Member: assimilatory sulfite reductase (ferredoxin) (EC 1.8.7.1). Genes: nirB (GPA10_05890, A0A6L6WPZ5)
  hydrogen sulfide + 6 oxidized [2Fe-2S]-[ferredoxin] + 3 H2O = sulfite + 6 reduced [2Fe-2S]-[ferredoxin] + 7 H(+) [RHEA:23132]
